One subsystem of EMBL GEMs Oxobacter pfennigii DSM 3222, a genome-scale metabolic model of Oxobacter pfennigii DSM 3222: 7 reactions and 3 genes.
The model file names no subsystems; reactions are grouped by the subsystem or pathway that their identifiers have in BiGG, VMH, KEGG or MetaCyc, so a group may be only a fragment of its pathway.

1. Murein D,D-carboxypeptidase (murein5p3p) (periplasm), EC 3.4.16.4
   H2O + Two linked disacharide pentapeptide and tripeptide murein units (uncrosslinked, middle of chain) -> D-Alanine + Two linked disacharide tetrapeptide and tripeptide murein units (uncrosslinked, middle of chain)  (periplasm)
   Genes: WP_054874426.1

2. Murein polymerizing transglycosylase
   2 Undecaprenyl-diphospho-N-acetylmuramoyl-(N-acetylglucosamine)-L-ala-D-glu-meso-2,6-diaminopimeloyl-D-ala-D-ala [cytosol] -> 2 H+ [cytosol] + 2 Undecaprenyl diphosphate [cytosol] + Two linked disacharide pentapeptide murein units (uncrosslinked, middle of chain) [periplasm]
   Genes: WP_054875246.1

3. Murein crosslinking transpeptidase 1A:(A2pm->D-ala) (periplasm)
   Two linked disacharide pentapeptide murein units (uncrosslinked, middle of chain) -> D-Alanine + Two disacharide linked murein units, pentapeptide crosslinked tetrapeptide (A2pm->D-ala) (middle of chain)  (periplasm)
   Genes: WP_054875875.1

4. Murein D,D-carboxypeptidase (murein5px4p) (periplasm), EC 3.4.16.4
   H2O + Two disacharide linked murein units, pentapeptide crosslinked tetrapeptide (A2pm->D-ala) (middle of chain) -> D-Alanine + Two disacharide linked murein units, tetrapeptide corsslinked tetrapeptide (A2pm->D-ala) (middle of chain)  (periplasm)
   Genes: WP_054874426.1

5. Murein crosslinking transpeptidase 1B:(A2pm->A2pm) (periplasm)
   Two linked disacharide pentapeptide murein units (uncrosslinked, middle of chain) -> D-Alanyl-D-alanine + Two disacharide linked murein units, pentapeptide corsslinked tripeptide (A2pm->A2pm) (middle of chain)  (periplasm)
   Genes: WP_054875875.1

6. Murein D,D-carboxypeptidase (murein5p5p) (periplasm), EC 3.4.16.4
   H2O + Two linked disacharide pentapeptide murein units (uncrosslinked, middle of chain) -> D-Alanine + Two linked disacharide pentapeptide and tetrapeptide murein units (uncrosslinked, middle of chain)  (periplasm)
   Genes: WP_054874426.1

7. Murein D,D-carboxypeptidase (murein5p4p) (periplasm), EC 3.4.16.4
   H2O + Two linked disacharide pentapeptide and tetrapeptide murein units (uncrosslinked, middle of chain) -> D-Alanine + Two linked disacharide tetrapeptide murein units (uncrosslinked, middle of chain)  (periplasm)
   Genes: WP_054874426.1

Genes: WP_054875875.1, WP_054874426.1, WP_054875246.1

Subsystem: Murein Biosynthesis